Phytohormone action > signalling peptides > NCRP (non-cysteine-rich-peptide) category > CLE-peptide activity
Lactuca sativa, MapMan bin assignment (PLAZA 5.0)

Identifier: 11.10.1.10
Parent bin: Phytohormone action > signalling peptides > NCRP (non-cysteine-rich-peptide) category
Child terms with annotated genes: Phytohormone action > signalling peptides > NCRP (non-cysteine-rich-peptide) category > CLE-peptide activity > CLE-precursor polypeptide (29)

Phytohormone action > signalling peptides > NCRP (non-cysteine-rich-peptide) category > CLE-peptide activity > CLE-precursor polypeptide (29):
Lsat_1_v5_gn_0_29740, Lsat_1_v5_gn_0_35980, Lsat_1_v5_gn_1_13700, Lsat_1_v5_gn_2_131781, Lsat_1_v5_gn_2_133720, Lsat_1_v5_gn_2_133740, Lsat_1_v5_gn_2_33040, Lsat_1_v5_gn_3_55440, Lsat_1_v5_gn_3_58221, Lsat_1_v5_gn_3_59220, Lsat_1_v5_gn_4_112260, Lsat_1_v5_gn_4_12120, Lsat_1_v5_gn_4_13520, Lsat_1_v5_gn_4_17580, Lsat_1_v5_gn_4_19200, Lsat_1_v5_gn_4_28141, Lsat_1_v5_gn_4_95421, Lsat_1_v5_gn_5_123580, Lsat_1_v5_gn_5_127180, Lsat_1_v5_gn_5_127240, Lsat_1_v5_gn_5_22080, Lsat_1_v5_gn_6_109481, Lsat_1_v5_gn_6_6920, Lsat_1_v5_gn_7_23461, Lsat_1_v5_gn_7_23481,
Lsat_1_v5_gn_7_92941, Lsat_1_v5_gn_8_161261, Lsat_1_v5_gn_8_44561, Lsat_1_v5_gn_8_48181
